One subsystem of EMBL GEMs Spirillospora albida NRRL B 3350, a genome-scale metabolic model of Spirillospora albida NRRL B 3350: 15 reactions and 32 genes.
The model file names no subsystems; reactions are grouped by the subsystem or pathway that their identifiers have in BiGG, VMH, KEGG or MetaCyc, so a group may be only a fragment of its pathway.

reaction | equation | compartment | EC | gene rule | PMID
Calcium transport via ABC system | ATP [cytosol] + H2O [cytosol] + Calcium [extracellular space] → ADP [cytosol] + Calcium [cytosol] + H+ [cytosol] + Phosphate [cytosol] | several | 3.6.3.8 | WP_051712791.1 | -
Cytochrome oxidase bd (ubiquinol-8: 2 protons) | 2 H+ [cytosol] + 0.5 O2 [cytosol] + Ubiquinol-8 [cytosol] → H2O [cytosol] + Ubiquinone-8 [cytosol] + 2 H+ [extracellular space] | several | - | WP_030169171.1 and WP_030169174.1 and WP_030176446.1 and WP_037559494.1 | -
Formate dehydrogenase (quinone-8: 2 protons) | Formate [cytosol] + 3 H+ [cytosol] + Ubiquinone-8 [cytosol] → CO2 [cytosol] + Ubiquinol-8 [cytosol] + 2 H+ [extracellular space] | several | 1.2.2.1 | WP_030171869.1 | -
Glucose dehydrogenase (ubiquinone-8 as acceptor) (periplasm) | Ubiquinone-8 [cytosol] + D-Glucose [periplasm] + H2O [periplasm] → Ubiquinol-8 [cytosol] + D-Gluconate [periplasm] + H+ [periplasm] | several | - | WP_030164573.1 | -
L-Lactate dehydrogenase (ubiquinone) | L-Lactate + Ubiquinone-8 → Pyruvate + Ubiquinol-8 | cytosol | 1.1.2.3 | WP_051712329.1 or (WP_030172284.1 and WP_030172285.1 and WP_030172287.1) | -
Pyruvate oxidase | H2O + Pyruvate + Ubiquinone-8 → Acetate + CO2 + Ubiquinol-8 | cytosol | - | WP_030167892.1 | -
NADPH Quinone Reductase (Ubiquinone-8) | H+ + NADPH + Ubiquinone-8 → NADP+ + Ubiquinol-8 | cytosol | - | WP_030166563.1 | -
Nitrate reductase (Ubiquinol-8) | 2 H+ [cytosol] + Nitrate [cytosol] + Ubiquinol-8 [cytosol] → H2O [cytosol] + Nitrite [cytosol] + Ubiquinone-8 [cytosol] + 2 H+ [extracellular space] | several | - | WP_030176620.1 and WP_030176623.1 and WP_030176626.1 and WP_084219550.1 | -
Nitrite Reductase (NADH) | 5 H+ + 3 NADH + Nitrite → 2 H2O + 3 NAD+ + Ammonium | cytosol | 1.7.1.4 | (WP_030175421.1 and WP_084219430.1) or (WP_030167901.1 and WP_030168575.1 and WP_037558937.1) | -
QRr | H+ + NADPH + Ubiquinone → NADP+ + Ubiquinol | cytosol | - | WP_030170317.1 | -
Thioredoxin reductase (NADPH) | H+ + NADPH + Oxidized thioredoxin → NADP+ + Reduced thioredoxin | cytosol | 1.8.1.9 | WP_030163283.1 or WP_030171900.1 | -
CYO1a | 2 H+ [cytosol] + 2 Ferricytochrome c [cytosol] + Ubiquinol [cytosol] → 2 H+ [extracellular space] + 2 Ferrocytochrome c C42H53FeN8O6S2 [cytosol] + Ubiquinone [cytosol] | several | - | WP_030145052.1 and WP_030145053.1 and WP_051711906.1 | -
CYO1b | 0.5 O2 + 2 Ferrocytochrome c C42H53FeN8O6S2 → H2O + 2 Ferricytochrome c | cytosol | - | WP_030145054.1 and WP_030145066.1 and WP_030145067.1 and WP_051712394.1 | -
L-Lactate dehydrogenase (menaquinone) | L-Lactate + Menaquinone 8 → Menaquinol 8 + Pyruvate | cytosol | 1.1.2.3 | WP_051712329.1 or (WP_030172284.1 and WP_030172285.1 and WP_030172287.1) | -
Nitrate reductase (Menaquinol-8) | 2 H+ [cytosol] + Menaquinol 8 [cytosol] + Nitrate [cytosol] → H2O [cytosol] + Menaquinone 8 [cytosol] + Nitrite [cytosol] + 2 H+ [extracellular space] | several | - | WP_030176620.1 and WP_030176623.1 and WP_030176626.1 and WP_084219550.1 | -

Subsystem: Oxidative Phosphorylation